# Riboflavin metabolism - Macaca fascicularis (crab-eating macaque)
KEGG pathway mcf00740
Organism: Macaca fascicularis (crab-eating macaque) (Eukaryotes > Animals > Mammals > Primates)
Derived from the reference map by orthology, which does not show that the pathway is active here.
Class: Metabolism > Metabolism of cofactors and vitamins

## Reactions
- Riboflavin => FMN. ATP + Riboflavin <=> ADP + FMN (R00549, EC 2.7.1.26). Catalysed by riboflavin kinase: RFK (102119775).
- FMN => FAD. ATP + FMN <=> Diphosphate + FAD (R00161, EC 2.7.7.2). Catalysed by FAD synthetase: FLAD1 (102141222).
- FMN => Riboflavin. FMN + H2O <=> Riboflavin + Orthophosphate (R00548, EC 3.1.3.2). Catalysed by tartrate-resistant acid phosphatase type 5: ACP5 (102116477); low molecular weight phosphotyrosine protein phosphatase: 102125220, ACP1 (102139022); lysosomal acid phosphatase: ACP2 (101864829).
- Riboflavin => Reduced riboflavin. Reduced riboflavin + NADP+ <=> Riboflavin + NADPH + H+ (R05707, EC 1.5.1.30). Catalysed by biliverdin reductase / flavin reductase: BLVRB (102142962).
- FAD => FMN. FAD + H2O <=> AMP + FMN (R00160, EC 3.6.1.9). Catalysed by ectonucleotide pyrophosphatase/phosphodiesterase family member 1/3: ENPP3 (102132755), ENPP1 (102133778).
- FAD => FADH2. FAD + NADPH + H+ <=> FADH2 + NADP+ (R09520, EC 1.5.1.30). Catalysed by biliverdin reductase / flavin reductase: BLVRB.
